Triacylglycerol biosynthesis in Malus domestica

Class: Glycerolipid metabolism. Proteins placed by automatic annotation (unreviewed entries).

Member: diacylglycerol O-acyltransferase (EC 2.3.1.20); long-chain-alcohol O-fatty-acyltransferase (EC 2.3.1.75). Genes: DVH24_031042 (A0A498HCE5), DVH24_031033 (A0A498HD53), DVH24_031047 (A0A498HEJ5), DVH24_031044 (A0A498HHW3), DVH24_031036 (A0A498HIE8), DVH24_028566 (A0A498IUX2), DVH24_028564 (A0A498IY57), DVH24_024898 (A0A498JMY5), DVH24_021660 (A0A498JVE6), DVH24_037796 (A0A498JZ29), DVH24_018291 (A0A498KDI9)
  an acyl-CoA + a 1,2-diacyl-sn-glycerol = a triacyl-sn-glycerol + CoA [RHEA:10868]
  a long chain fatty alcohol + a fatty acyl-CoA = a long-chain alcohol wax ester + CoA [RHEA:38443]
Other members. Genes: DVH24_029468 (A0A498HYS4), DVH24_018142 (A0A498KCN5)
